Sesquiterpenoid and triterpenoid biosynthesis in Trichophyton verrucosum (strain HKI 0517)
Subsystem of Path2Models BMID000000141105, a genome-scale metabolic model of Trichophyton verrucosum (strain HKI 0517). It holds 3 reactions and 2 genes.
The model assigns no subsystems; reactions are grouped by the KEGG pathway of their KEGG reaction, so a group may be only a fragment of its pathway. Arrows are two-way because the pipeline did not curate directions.

1. farnesyl-diphosphate:farnesyl-diphosphate farnesyltransferase, EC 2.5.1.-, 2.5.1.103, 2.5.1.21, 2.5.1.96
   2 Farnesyl diphosphate ⇌ diphosphate(3-) + presqualene diphosphate  (intracellular)
   Genes: TRV_00831

2. presqualene-diphosphate diphosphate-lyase (reducing, squalene-forming), EC 1.3.1.-, 1.3.1.96, 2.5.1.21
   H(+) + presqualene diphosphate + NADPH ⇌ diphosphate(3-) + squalene + NADP(+)  (intracellular)
   Genes: TRV_00831

3. squalene,NADPH:oxygen oxidoreductase (2,3-epoxidizing), EC 1.14.13.132, 1.14.99.7
   H(+) + squalene + dioxygen + NADPH ⇌ (S)-2,3-epoxysqualene + H2O + NADP(+)  (intracellular)
   Genes: TRV_00314

Genes: TRV_00831, TRV_00314